Gut microbiome atlas model msp_1831: Polyketide sugar unit biosynthesis
Organism: unclassified Lachnospiraceae (metagenomic species pangenome msp_1831)
3 reactions.
The model file names no subsystems; reactions are grouped by the subsystem or pathway that their identifiers have in BiGG, VMH, KEGG or MetaCyc, so a group may be only a fragment of its pathway.

1. dTDP-4-amino-4,6-dideoxy-D-glucose:2-oxoglutarate aminotransferase (rxn01999), EC 2.6.1.33
   2-Oxoglutarate + dTDP-4-amino-4,6-dideoxy-D-glucose → L-Glutamate + dTDP-4-oxo-6-deoxy-D-glucose  (cytosol)

2. rxn04285, EC 2.6.1.89
   2-Oxoglutarate + dTDP-3-amino-3,6-dideoxy-D-glucose → L-Glutamate + dTDP-3-oxo-6-deoxy-D-glucose  (cytosol)

3. rxn04288, EC 2.6.1.-
   2-Oxoglutarate + dTDP-3-amino-3,4,6-trideoxy-D-glucose → L-Glutamate + dTDP-3-oxo-4,6-dideoxy-D-glucose  (cytosol)